Chorismate biosynthesis in Lodderomyces orthopsilosis Co 90-125

Class: Metabolic intermediate biosynthesis. Proteins placed by automatic annotation (unreviewed entries).

Sub-pathway: chorismate from D-erythrose 4-phosphate and phosphoenolpyruvate
Step 6 of 7: 3-phosphoshikimate 1-carboxyvinyltransferase (EC 2.5.1.19); 3-dehydroquinate synthase (EC 4.2.3.4); 3-dehydroquinate dehydratase (EC 4.2.1.10); shikimate dehydrogenase (NADP(+)) (EC 1.1.1.25); shikimate kinase (EC 2.7.1.71). Genes: CORT_0E00110 (H8X6J1)
  3-phosphoshikimate + phosphoenolpyruvate = 5-O-(1-carboxyvinyl)-3-phosphoshikimate + phosphate [RHEA:21256]
  7-phospho-2-dehydro-3-deoxy-D-arabino-heptonate = 3-dehydroquinate + phosphate [RHEA:21968]
  3-dehydroquinate = 3-dehydroshikimate + H2O [RHEA:21096]
  shikimate + NADP(+) = 3-dehydroshikimate + NADPH + H(+) [RHEA:17737]
  shikimate + ATP = 3-phosphoshikimate + ADP + H(+) [RHEA:13121]
Step 7 of 7: chorismate synthase (EC 4.2.3.5). Genes: CORT_0G02010 (H8XAN2)
  5-O-(1-carboxyvinyl)-3-phosphoshikimate = chorismate + phosphate [RHEA:21020]
